MapMan bin: Cytoskeleton organisation > microfilament network > actin polymerisation > formin actin filament elongation factor activities > group-II formin
Species: Chenopodium quinoa
Database: MapMan bin assignment (PLAZA 5.0)
Identifier: 20.2.2.6.2
Parent bin: Cytoskeleton organisation > microfilament network > actin polymerisation > formin actin filament elongation factor activities

Genes assigned to this bin (8):
AUR62012479 AUR62031605 AUR62039746 LOC110692801 LOC110700642 LOC110706473 LOC110726403 LOC110732683
